Glycerol degradation via glycerol kinase pathway in Halorubrum salinarum

Class: Polyol metabolism. Proteins placed by automatic annotation (unreviewed entries).

Sub-pathway: sn-glycerol 3-phosphate from glycerol
Step 1 of 1: glycerol kinase (EC 2.7.1.30). Genes: glpK (HPS36_00705, A0A7D4B9Z6)
  glycerol + ATP = sn-glycerol 3-phosphate + ADP + H(+) [RHEA:21644]

Sub-pathway: glycerone phosphate from sn-glycerol 3-phosphate (anaerobic route)
Step 1 of 1: glycerol-3-phosphate dehydrogenase (EC 1.1.5.3). Genes: glpA (HPS36_00710, A0A7D3XYM6)
  a quinone + sn-glycerol 3-phosphate = dihydroxyacetone phosphate + a quinol [RHEA:18977]
